L-proline degradation into L-glutamate in Paraburkholderia xenovorans LB400

Class: Amino-acid degradation. Proteins placed by automatic annotation (unreviewed entries).

Sub-pathway: L-glutamate from L-proline
Step 2 of 2: L-glutamate gamma-semialdehyde dehydrogenase (EC 1.2.1.88); proline dehydrogenase (EC 1.5.5.2). Genes: Bxe_A0049 (Q13SR1)
  L-glutamate 5-semialdehyde + NAD(+) + H2O = L-glutamate + NADH + 2 H(+) [RHEA:30235]
  L-proline + a quinone = (S)-1-pyrroline-5-carboxylate + a quinol + H(+) [RHEA:23784]
